Focal adhesion - Caloenas nicobarica (Nicobar pigeon)
KEGG pathway cnic04510
Organism: Caloenas nicobarica (Nicobar pigeon) (Eukaryotes > Animals > Birds > other Neoaves)
Genes are placed on KEGG's reference pathway by orthology. The organism may not use every step.
Only part of this genome's gene assignments is listed here.
Class: Cellular Processes > Cellular community - eukaryotes

Cell-matrix adhesions play essential roles in important biological processes including cell motility, cell proliferation, cell differentiation, regulation of gene expression and cell survival. At the cell-extracellular matrix contact points, specialized structures are formed and termed focal adhesions, where bundles of actin filaments are anchored to transmembrane receptors of the integrin family through a multi-molecular complex of junctional plaque proteins. Some of the constituents of focal adhesions participate in the structural link between membrane receptors and the actin cytoskeleton, while others are signalling molecules, including different protein kinases and phosphatases, their substrates, and various adapter proteins. Integrin signaling is dependent upon the non-receptor tyrosine kinase activities of the FAK and src proteins as well as the adaptor protein functions of FAK, src and Shc to initiate downstream signaling events. These signalling events culminate in reorganization of the actin cytoskeleton; a prerequisite for changes in cell shape and motility, and gene expression. Similar morphological alterations and modulation of gene expression are initiated by the binding of growth factors to their respective receptors, emphasizing the considerable crosstalk between adhesion- and growth factor-mediated signalling.

## Interactions and regulation (reference wiring, genes placed by orthology)
Key: -> activation, -| inhibition, => induced expression, =| repressed expression, --- binding, -+- dissociation, ..> indirect effect, -/- lost interaction, ... state change.
VWF group (VWF, THBS1, LAMC1, LAMB1, LAMA1, LAMA2, FN1, COL1A2, COL1A1, COL2A1, COL4A2, COL4A1, COL4A4, COL4A3, COL4A6, COL4A5, COL6A3, COL6A2, COL6A1, COL9A1, COL9A3, COL9A2, LAMA3, LAMA5, LAMA4, LAMB2, LAMB3, LAMB4, LAMC2, LAMC3, CHAD, RELN, SPP1, VTN, TNR, TNN, TNXB, IBSP, 135985091 [COL6A], 135993004 [LAMB2], 135996412 [TN]) -> the complex of ITGB1 group (ITGB1, ITGB3, ITGB4, ITGB5, ITGB6, ITGB7, ITGB8) + ITGA2B group (ITGA2B, ITGA1, ITGA2, ITGA3, ITGA4, ITGA5, ITGA6, ITGAV, ITGA7, ITGA8, ITGA9, ITGA10, ITGA11)
FLNA --- the complex of ITGB1 group + ITGA2B group
ZYX --- ACTN1/ACTN4; ACTB/ACTG1/135992397 [ACTB_G1]
ACTN1/ACTN4 --- the complex of ITGB1 group + ITGA2B group
EMP2 --- ITGB1 group
ITGB1 group --- CAV1/CAV2/CAV3; PRKCA/PRKCB/PRKCG
ITGB1 group -> SRC; PTK2
CAV1/CAV2/CAV3 -> FYN/FGR
FYN/FGR -> SHC1 group (SHC1, SHC2, SHC3, SHC4) (phosphorylation)
SHC1 group -> GRB2
GRB2 -> SOS1/SOS2
SOS1/SOS2 -> HRAS
HRAS -> PIK3CB group (PIK3CB, PIK3CA, PIK3CD, PIK3R2, PIK3R1, PIK3R3); RAF1
PIK3CB group is linked to ILK, PDPK1, AKT3/AKT1/AKT2 and VAV2/VAV1/VAV3 via Phosphatidylinositol-3,4,5-trisphosphate
PDPK1 phosphorylates AKT3/AKT1/AKT2
AKT3/AKT1/AKT2 -| GSK3B (phosphorylation)
GSK3B -| CTNNB1 (phosphorylation)
CTNNB1 => CCND1/CCND2/CCND3
ILK --- PXN
ILK phosphorylates AKT3/AKT1/AKT2
PXN --- the complex of ITGB1 group + ITGA2B group; VCL; PARVB/PARVA/PARVG
PXN ..> ACTB/ACTG1/135992397 [ACTB_G1]
PARVB/PARVA/PARVG --- the complex of ITGB1 group + ITGA2B group; ILK; ACTB/ACTG1/135992397 [ACTB_G1]
VCL --- ACTN1/ACTN4; TLN2/TLN1; ACTB/ACTG1/135992397 [ACTB_G1]
TLN2/TLN1 --- the complex of ITGB1 group + ITGA2B group
VAV2/VAV1/VAV3 -> RAC1/RAC2/RAC3
RAC1/RAC2/RAC3 -> PAK1 group (PAK1, PAK2, PAK3, PAK5, PAK6)
RAC1/RAC2/RAC3 ..> MAPK10/MAPK8/MAPK9 (phosphorylation)
RAC1/RAC2/RAC3 -> ACTB/ACTG1/135992397 [ACTB_G1] (indirect effect)
PAK1 group phosphorylates RAF1 and MAP2K1
PAK1 group -| MYLK4 group (MYLK4, MYLK, MYLK3, MYLK2, 135998140 [MYLK]) (phosphorylation)
MYLK4 group -> MYL2 group (MYL2, MYL9, MYL10, MYL11) (phosphorylation)
MYL2 group -> ACTB/ACTG1/135992397 [ACTB_G1]
RAF1 phosphorylates MAP2K1
MAP2K1 phosphorylates MAPK1
MAPK1 phosphorylates BCL2
MAPK10/MAPK8/MAPK9 phosphorylates JUN
JUN => CCND1/CCND2/CCND3
PRKCA/PRKCB/PRKCG -> PTK2 (phosphorylation)
PTK2 -> PIK3CB group; GRB2
PTK2 phosphorylates SRC, RASGRF1 and BCAR1
PTK2 -> SHC1 group; PXN (phosphorylation)
PTK2 ..> 135987766 [CAPN2]
RASGRF1 -> RHOA
RHOA -> ROCK1/ROCK2; PIP5K1C/PIP5K1B/135999933 [PIP5K]
ROCK1/ROCK2 phosphorylates MYL2 group
ROCK1/ROCK2 -| PPP1CB group (PPP1CB, PPP1CA, PPP1CC, PPP1R12A, PPP1R12B) (phosphorylation)
PPP1CB group -| MYL2 group (dephosphorylation)
PIP5K1C/PIP5K1B/135999933 [PIP5K] is linked to VCL and ACTB/ACTG1/135992397 [ACTB_G1] via 1-Phosphatidyl-D-myo-inositol 4,5-bisphosphate
SRC phosphorylates ARHGAP35/ARHGAP5
ARHGAP35/ARHGAP5 -| RHOA
135987766 [CAPN2] -| TLN2/TLN1
BCAR1 -> CRKL/CRK
CRKL/CRK -> DOCK1; RAPGEF1; PXN
RAPGEF1 -> RAP1A/RAP1B
RAP1A/RAP1B -> MAPK10/MAPK8/MAPK9; BRAF
BRAF phosphorylates MAP2K1
DOCK1 -> RAC1/RAC2/RAC3
PTEN -| PTK2 (dephosphorylation)
PTEN -| Phosphatidylinositol-3,4,5-trisphosphate (dephosphorylation)
Phosphatidylinositol-3,4,5-trisphosphate -> ILK; PDPK1; AKT3/AKT1/AKT2
CDC42 -> PAK1 group
CDC42 -> ACTB/ACTG1/135992397 [ACTB_G1]; RAC1/RAC2/RAC3 (indirect effect)
EGF group (EGF, PDGFA, PDGFB, VEGFA, PGF, VEGFC, VEGFD, PDGFC, PDGFD, IGF1, HGF) -> EGFR group (EGFR, PDGFRA, ERBB2, IGF1R, PDGFRB, FLT1, FLT4, KDR, MET, 135993286 [FLT1])
EGFR group -> SHC1 group; PTK2; PIK3CB group
EMP1 --- EGFR group

## Genes
PIP5K1C (135998924): 1-phosphatidylinositol-4-phosphate 5-kinase [K00889; EC 2.7.1.68]
135999933: 1-phosphatidylinositol-4-phosphate 5-kinase [K00889; EC 2.7.1.68]
PIP5K1B (136002105): 1-phosphatidylinositol-4-phosphate 5-kinase [K00889; EC 2.7.1.68]
MYLK4 (135985890): myosin-light-chain kinase [K00907; EC 2.7.11.18]
MYLK (135990167): myosin-light-chain kinase [K00907; EC 2.7.11.18]
MYLK3 (135992110): myosin-light-chain kinase [K00907; EC 2.7.11.18]
MYLK2 (135995041): myosin-light-chain kinase [K00907; EC 2.7.11.18]
135998140: myosin-light-chain kinase [K00907; EC 2.7.11.18]
PIK3CB (135991326): phosphatidylinositol-4,5-bisphosphate 3-kinase catalytic subunit alpha/beta/delta [K00922; EC 2.7.1.153]
PIK3CA (135991656): phosphatidylinositol-4,5-bisphosphate 3-kinase catalytic subunit alpha/beta/delta [K00922; EC 2.7.1.153]
PIK3CD (135997453): phosphatidylinositol-4,5-bisphosphate 3-kinase catalytic subunit alpha/beta/delta [K00922; EC 2.7.1.153]
PTEN (135990950): phosphatidylinositol-3,4,5-trisphosphate 3-phosphatase and dual-specificity protein phosphatase PTEN [K01110; EC 3.1.3.16, 3.1.3.48, 3.1.3.67]
CTNNB1 (135985450): catenin beta 1 [K02105]
BCL2 (135986127): apoptosis regulator Bcl-2 [K02161]
PIK3R2 (135999029): phosphoinositide-3-kinase regulatory subunit alpha/beta/delta [K02649]
PIK3R1 (136001334): phosphoinositide-3-kinase regulatory subunit alpha/beta/delta [K02649]
PIK3R3 (136001359): phosphoinositide-3-kinase regulatory subunit alpha/beta/delta [K02649]
PRKCA (135995995): classical protein kinase C alpha type [K02677; EC 2.7.11.13]
HRAS (135988832): GTPase HRas [K02833]
GSK3B (135986996): glycogen synthase kinase 3 beta [K03083; EC 2.7.11.26]
SOS1 (135986615): son of sevenless [K03099]
SOS2 (135989259): son of sevenless [K03099]
135987766: calpain-2 [K03853; EC 3.4.22.53]
VWF (136001811): von Willebrand factor [K03900]
RASGRF1 (135992701): Ras-specific guanine nucleotide-releasing factor 1 [K04349]
RAP1A (135996901): Ras-related protein Rap-1A [K04353]
EGF (135988748): epidermal growth factor [K04357]
PDGFA (135994146): platelet-derived growth factor subunit A [K04359]
EGFR (135986269): epidermal growth factor receptor [K04361; EC 2.7.10.1]
PDGFRA (135988112): platelet-derived growth factor receptor alpha [K04363; EC 2.7.10.1]
GRB2 (135996231): growth factor receptor-bound protein 2 [K04364]
BRAF (136003124): B-Raf proto-oncogene serine/threonine-protein kinase [K04365; EC 2.7.11.1]
RAF1 (135993157): RAF proto-oncogene serine/threonine-protein kinase [K04366; EC 2.7.11.1]
MAP2K1 (135992383): mitogen-activated protein kinase kinase 1 [K04368; EC 2.7.12.2]
MAPK1 (135995149): mitogen-activated protein kinase 1/3 [K04371; EC 2.7.11.24]
RAC1 (135994186): Ras-related C3 botulinum toxin substrate 1 [K04392]
CDC42 (135997338): cell division control protein 42 [K04393]
PAK1 (135989802): p21-activated kinase 1 [K04409; EC 2.7.11.1]
PAK2 (135991322): p21-activated kinase 2 [K04410; EC 2.7.11.1]
FLNA (135999768): filamin-A [K04437]
CRKL (135995273): C-crk adapter molecule crk [K04438]
CRK (135995778): C-crk adapter molecule crk [K04438]
MAPK10 (135987959): mitogen-activated protein kinase 8/9/10 (c-Jun N-terminal kinase) [K04440; EC 2.7.11.24]
MAPK8 (135990614): mitogen-activated protein kinase 8/9/10 (c-Jun N-terminal kinase) [K04440; EC 2.7.11.24]
MAPK9 (135993717): mitogen-activated protein kinase 8/9/10 (c-Jun N-terminal kinase) [K04440; EC 2.7.11.24]
JUN (136002542): transcription factor AP-1 [K04448]
AKT3 (135987259): RAC serine/threonine-protein kinase [K04456; EC 2.7.11.1]
AKT1 (135989099): RAC serine/threonine-protein kinase [K04456; EC 2.7.11.1]
AKT2 (136001055): RAC serine/threonine-protein kinase [K04456; EC 2.7.11.1]
CCND1 (135988905): G1/S-specific cyclin-D1 [K04503]
RHOA (135993258): Ras homolog gene family, member A [K04513]
ROCK1 (135985241): Rho-associated protein kinase 1 [K04514; EC 2.7.11.39]
XIAP (135993598): E3 ubiquitin-protein ligase XIAP [K04725; EC 2.3.2.27]
ERBB2 (135998178): receptor tyrosine-protein kinase erbB-2 [K05083; EC 2.7.10.1]
IGF1R (135992360): insulin-like growth factor 1 receptor [K05087; EC 2.7.10.1]
PDGFRB (135993774): platelet-derived growth factor receptor beta [K05089; EC 2.7.10.1]
FLT1 (135986977): FMS-like tyrosine kinase 1 [K05096; EC 2.7.10.1]
135993286: FMS-like tyrosine kinase 1 [K05096; EC 2.7.10.1]
FLT4 (135993848): FMS-like tyrosine kinase 4 [K05097; EC 2.7.10.1]
KDR (135988192): kinase insert domain protein receptor [K05098; EC 2.7.10.1]
MET (135987092): proto-oncogene tyrosine-protein kinase Met [K05099; EC 2.7.10.1]
VEGFA (135986710): vascular endothelial growth factor A [K05448]
VEGFC (135988443): vascular endothelial growth factor C/D [K05449]
VEGFD (135995964): vascular endothelial growth factor C/D [K05449]
PDGFC (135988255): platelet derived growth factor C/D [K05450]
PDGFD (136003212): platelet derived growth factor C/D [K05450]
IGF1 (135996768): insulin-like growth factor 1 [K05459]
HGF (135984436): hepatocyte growth factor [K05460]
LAMC1 (135996850): laminin, gamma 1 [K05635]
LAMB1 (135997426): laminin, beta 1 [K05636]
LAMA1 (135985024): laminin, alpha 1/2 [K05637]
LAMA2 (135987693): laminin, alpha 1/2 [K05637]
135992397: actin beta/gamma 1 [K05692]
ACTB (135994145): actin beta/gamma 1 [K05692]
ACTG1 (135995915): actin beta/gamma 1 [K05692]
ACTN1 (135988813): actinin alpha 1/4 [K05699]
ACTN4 (136001102): actinin alpha 1/4 [K05699]
VCL (135991010): vinculin [K05700]
FYN (135986530): tyrosine-protein kinase Fyn [K05703; EC 2.7.10.2]
FGR (135997689): tyrosine-protein kinase Fyn [K05703; EC 2.7.10.2]
SRC (135994674): tyrosine-protein kinase Src [K05704; EC 2.7.10.2]
FN1 (135990527): fibronectin 1 [K05717]
ITGB1 (135984791): integrin beta 1 [K05719]
PTK2 (135984818): focal adhesion kinase 1 [K05725; EC 2.7.10.2]
BCAR1 (135991998): breast cancer anti-estrogen resistance 1 [K05726]
VAV2 (135996379): guanine nucleotide exchange factor VAV [K05730]
VAV1 (136000923): guanine nucleotide exchange factor VAV [K05730]
VAV3 (136001434): guanine nucleotide exchange factor VAV [K05730]
ARHGAP35 (136001097): glucocorticoid receptor DNA-binding factor 1 [K05732]
PAK3 (135993275): p21-activated kinase 3 [K05733; EC 2.7.11.1]
PAK6 (135989376): p21-activated kinase 6 [K05735; EC 2.7.11.1]
PAK5 (135986836): p21-activated kinase 5 [K05736; EC 2.7.11.1]
PXN (135995328): paxillin [K05760]
COL1A2 (135984710): collagen type I alpha [K06236]
COL1A1 (135997967): collagen type I alpha [K06236]
COL4A2 (135985197): collagen type IV alpha [K06237]
COL4A1 (135985203): collagen type IV alpha [K06237]
COL4A4 (135991306): collagen type IV alpha [K06237]
COL4A3 (135991529): collagen type IV alpha [K06237]
COL4A6 (135993276): collagen type IV alpha [K06237]
COL4A5 (135993697): collagen type IV alpha [K06237]
135985091: collagen type VI alpha [K06238]
COL6A3 (135989995): collagen type VI alpha [K06238]
COL6A2 (135990008): collagen type VI alpha [K06238]
COL6A1 (135990563): collagen type VI alpha [K06238]
LAMA3 (135984775): laminin, alpha 3/5 [K06240]
LAMA5 (135994861): laminin, alpha 3/5 [K06240]
LAMA4 (135986589): laminin, alpha 4 [K06241]
LAMB2 (135993003): laminin, beta 2 [K06243]
135993004: laminin, beta 2 [K06243]
LAMB3 (135996905): laminin, beta 3 [K06244]
LAMB4 (135987448): laminin, beta 4 [K06245]
LAMC2 (135996851): laminin, gamma 2 [K06246]
LAMC3 (135996406): laminin, gamma 3 [K06247]
CHAD (135996079): chondroadherin [K06248]
RELN (135985192): reelin [K06249; EC 3.4.21.-]
SPP1 (135988432): secreted phosphoprotein 1 [K06250]
VTN (135995672): vitronectin [K06251]
135996412: tenascin [K06252]
TNR (135996735): tenascin [K06252]
TNN (135996826): tenascin [K06252]
TNXB (136000793): tenascin [K06252]
IBSP (135988651): integrin binding sialoprotein [K06253]
PPP1CB (135986734): serine/threonine-protein phosphatase PP1 catalytic subunit [K06269; EC 3.1.3.16]
PPP1CA (135989446): serine/threonine-protein phosphatase PP1 catalytic subunit [K06269; EC 3.1.3.16]
PPP1CC (135995121): serine/threonine-protein phosphatase PP1 catalytic subunit [K06269; EC 3.1.3.16]
PPP1R12A (135986938): protein phosphatase 1 regulatory subunit 12A [K06270]
TLN2 (135992791): talin [K06271]
TLN1 (136001934): talin [K06271]
ILK (135996000): integrin-linked kinase [K06272; EC 2.7.11.1]
ZYX (135999090): zyxin [K06273]
PARVB (135985969): parvin [K06275]
PARVA (135989594): parvin [K06275]
PARVG (135990049): parvin [K06275]
PDPK1 (135994599): 3-phosphoinositide dependent protein kinase-1 [K06276; EC 2.7.11.1]
RAPGEF1 (135996415): Rap guanine nucleotide exchange factor 1 [K06277]
CAV1 (135991588): caveolin 1 [K06278]
SHC1 (136000144): SHC-transforming protein 1 [K06279]
ITGA2B (135998078): integrin alpha 2B [K06476]
ITGA1 (136001520): integrin alpha 1 [K06480]
ITGA2 (136001591): integrin alpha 2 [K06481]
ITGA3 (135997971): integrin alpha 3 [K06482]
ITGA4 (135990119): integrin alpha 4 [K06483]
ITGA5 (136000432): integrin alpha 5 [K06484]
ITGA6 (135990022): integrin alpha 6 [K06485]
ITGAV (135990118): integrin alpha V [K06487]
ITGB3 (135997940): integrin beta 3 [K06493]
ITGB4 (135995918): integrin beta 4 [K06525]
ITGA7 (136000518): integrin alpha 7 [K06583]
ITGA8 (135985439): integrin alpha 8 [K06584]
ITGA9 (135985848): integrin alpha 9 [K06585]
ITGA10 (135999955): integrin alpha 10 [K06586]
ITGA11 (135992472): integrin alpha 11 [K06587]
ITGB5 (135990060): integrin beta 5 [K06588]
ITGB6 (135990036): integrin beta 6 [K06589]
ITGB7 (136000400): integrin beta 7 [K06590]
ITGB8 (135985589): integrin beta 8 [K06591]
RAP1B (135986201): Ras-related protein Rap-1B [K07836]
RAC2 (135984536): Ras-related C3 botulinum toxin substrate 2 [K07860]
RAC3 (135996306): Ras-related C3 botulinum toxin substrate 3 [K07861]
COL9A1 (135987027): collagen type IX alpha [K08131]
COL9A3 (135994662): collagen type IX alpha [K08131]
COL9A2 (135997642): collagen type IX alpha [K08131]
CCND2 (136001195): G1/S-specific cyclin-D2 [K10151]
CCND3 (135997140): G1/S-specific cyclin-D3 [K10152]
MYL2 (135995251): myosin regulatory light chain 2 [K10351]
PPP1R12B (135996973): protein phosphatase 1 regulatory subunit 12B [K12329]
MYL9 (135994705): myosin regulatory light chain 9 [K12755]
MYL10 (135995847): myosin regulatory light chain 10 [K12756]
MYL11 (136001194): fast skeletal myosin light chain 2 [K12758]
CAV2 (135993400): caveolin 2 [K12958]
CAV3 (135993001): caveolin 3 [K12959]
DOCK1 (135991171): dedicator of cytokinesis protein 1 [K13708]
ARHGAP5 (135989378): Rho GTPase-activating protein 5 [K13709]
BIRC2 (136001727): baculoviral IAP repeat-containing protein 2/3 [K16060]
THBS1 (135988815): thrombospondin 1 [K16857]
PGF (135989150): placenta growth factor [K16859]
PDGFB (135991604): platelet-derived growth factor subunit B [K17386]
ROCK2 (135986735): Rho-associated protein kinase 2 [K17388; EC 2.7.11.39]
SHC2 (135998941): SHC-transforming protein 2 [K17447]
SHC3 (136001527): SHC-transforming protein 3 [K17448]
SHC4 (135992401): SHC-transforming protein 4 [K17449]
PRKCB (135994152): classical protein kinase C beta type [K19662; EC 2.7.11.13]
PRKCG (136002883): classical protein kinase C gamma type [K19663; EC 2.7.11.13]
COL2A1 (136000505): collagen type II alpha [K19719]
EMP1 (135995536): epithelial membrane protein 1 [K26255]
EMP2 (135994259): epithelial membrane protein 2 [K26256]
